A KEGG organism pathway
Organism: Pyrobaculum islandicum (Prokaryotes > Archaea > Thermoproteota > Pyrobaculum)
Projected from a reference pathway through KEGG orthologs, so not all of it need apply to this organism.
Only part of this genome's gene assignments is listed here.

Genes:
  Pisl_0844: Proteasome endopeptidase complex [K03432; EC 3.4.25.1]
  Pisl_0754: Proteasome endopeptidase complex [K03433; EC 3.4.25.1]
  Pisl_1097: proteasome endopeptidase complex, beta component, Threonine peptidase, MEROPS family T01A [K03433; EC 3.4.25.1]

Name of this pathway: Proteasome - Pyrobaculum islandicum
KEGG pathway pis03050
Class: Genetic Information Processing > Folding, sorting and degradation
